Carnitine biosynthesis in Xylaria multiplex

Class: Amine and polyamine biosynthesis. Proteins placed by automatic annotation (unreviewed entries).

Other members. Genes: GQX73_g3505 (A0A7C8MWD8)
